Organism: Spirosoma pollinicola. Proteins placed by automatic annotation (unreviewed entries).

Sub-pathway: FMN from riboflavin (ATP route)
Step 1 of 1: riboflavin kinase (EC 2.7.1.26); FAD synthase (EC 2.7.7.2). Genes: CWM47_01760 (A0A2K8YSQ2)
  riboflavin + ATP = FMN + ADP + H(+) [RHEA:14357]
  FMN + ATP + H(+) = FAD + diphosphate [RHEA:17237]

Pathway: FMN biosynthesis (cofactor biosynthesis) in Spirosoma pollinicola.
